Organism: Leptospira wolbachii serovar Codice str. CDC. Proteins placed by automatic annotation (unreviewed entries).

Sub-pathway: 7,8-dihydroneopterin triphosphate from GTP
Step 1 of 1: GTP cyclohydrolase I (EC 3.5.4.16). Genes: folE (LEP1GSC195_3338, R9A1W4)
  GTP + H2O = 7,8-dihydroneopterin 3'-triphosphate + formate + H(+) [RHEA:17473]

Pathway: 7,8-dihydroneopterin triphosphate biosynthesis (cofactor biosynthesis) in Leptospira wolbachii serovar Codice str. CDC.
